GMP biosynthesis in Rhizosphaericola mali

Class: Purine metabolism. Proteins placed by automatic annotation (unreviewed entries).

Sub-pathway: GMP from XMP (L-Gln route)
Step 1 of 1: GMP synthase (glutamine-hydrolyzing) (EC 6.3.5.2). Genes: guaA (E0W69_015560, A0A5P2G2H7)
  XMP + L-glutamine + ATP + H2O = GMP + L-glutamate + AMP + diphosphate + 2 H(+) [RHEA:11680]
